Pathway: Tryptophan metabolism - Aurantiacibacter gangjinensis
KEGG pathway egn00380
Organism: Aurantiacibacter gangjinensis (Prokaryotes > Bacteria > Alphaproteobacteria > Aurantiacibacter)
Genes are placed on KEGG's reference pathway by orthology. The organism may not use every step.
Class: Metabolism > Amino acid metabolism

Reactions
L-Tryptophan => L-Formylkynurenine. L-Tryptophan + Oxygen <=> L-Formylkynurenine (R00678, EC 1.13.11.11). Catalysed by tryptophan 2,3-dioxygenase: BMF35_a0856.
3-Hydroxy-L-kynurenine => 3-Hydroxyanthranilate. 3-Hydroxy-L-kynurenine + H2O <=> 3-Hydroxyanthranilate + L-Alanine (R02668, EC 3.7.1.3). Catalysed by kynureninase: BMF35_a0857.
3-Hydroxyanthranilate => Cinnavalininate. 2 3-Hydroxyanthranilate + 4 Oxygen <=> Cinnavalininate + 2 Superoxide + 2 Hydrogen peroxide + 2 H+ (R02670, EC 1.11.1.21). Catalysed by catalase-peroxidase: BMF35_b0023.
(Indol-3-yl)acetamide => Indole-3-acetate. (Indol-3-yl)acetamide + H2O <=> Indole-3-acetate + Ammonia (R03096, EC 3.5.1.4). Catalysed by amidase: BMF35_a0288.
3-Indoleacetonitrile => Indole-3-acetate. 3-Indoleacetonitrile + 2 H2O <=> Indole-3-acetate + Ammonia (R03093, EC 3.5.5.1). Catalysed by nitrilase: BMF35_a1651.
L-Formylkynurenine => Formylanthranilate. L-Formylkynurenine + H2O <=> Formylanthranilate + L-Alanine (R03936, EC 3.7.1.3). Catalysed by kynureninase: BMF35_a0857.
L-Kynurenine => Anthranilate. L-Kynurenine + H2O <=> Anthranilate + L-Alanine (R00987, EC 3.7.1.3). Catalysed by kynureninase: BMF35_a0857.
2-Oxoadipate => Glutaryl-CoA. 2-Oxoadipate + CoA + NAD+ <=> Glutaryl-CoA + CO2 + NADH + H+ (R01933, EC 1.2.1.-). Catalysed by dihydrolipoyl dehydrogenase: BMF35_a1524, BMF35_a1943; 2-oxoglutarate dehydrogenase E2 component (dihydrolipoamide succinyltransferase): BMF35_a1526.
Glutaryl-CoA => Crotonoyl-CoA. Glutaryl-CoA + Electron-transferring flavoprotein <=> Crotonoyl-CoA + Reduced electron-transferring flavoprotein + CO2 (R02488, EC 1.3.8.6). Catalysed by glutaryl-CoA dehydrogenase: BMF35_a1311.
Crotonoyl-CoA => (S)-3-Hydroxybutanoyl-CoA. (S)-3-Hydroxybutanoyl-CoA <=> Crotonoyl-CoA + H2O (R03026, EC 4.2.1.17). Catalysed by enoyl-CoA hydratase: BMF35_b0182.
Acetoacetyl-CoA => Acetyl-CoA. 2 Acetyl-CoA <=> CoA + Acetoacetyl-CoA (R00238, EC 2.3.1.9). Catalysed by acetyl-CoA C-acetyltransferase: BMF35_a2016.
